One subsystem of KBase model GCF_000195085.1, a genome-scale metabolic model of Candidatus Pelagibacter sp. IMCC9063: 14 reactions and 11 genes.
The model file names no subsystems; reactions are grouped by the subsystem or pathway that their identifiers have in BiGG, VMH, KEGG or MetaCyc, so a group may be only a fragment of its pathway.

1. O3-acetyl-L-serine:hydrogen-sulfide 2-amino-2-carboxyethyltransferase, EC 2.5.1.47, 2.5.1.65
   H2S + O-Acetyl-L-serine -> Acetate + L-Cysteine  (cytosol)
   Genes: SAR11G3_RS05040

2. O4-succinyl-L-homoserine:hydrogen sulfide S-(3-amino-3-carboxypropyl)transferase, EC 2.5.1.-, 2.5.1.48
   H2S + O-Succinyl-L-homoserine -> Succinate + Homocysteine  (cytosol)
   Genes: SAR11G3_RS01240 and SAR11G3_RS03630

3. S-Adenosyl-L-methionine:L-homocysteine S-methyltransferase, EC 2.1.1.10
   S-Adenosyl-L-methionine + Homocysteine -> S-Adenosyl-homocysteine + L-Methionine + H+  (cytosol)
   Genes: SAR11G3_RS03885

4. S-Adenosyl-L-homocysteine homocysteinylribohydrolase, EC 3.2.2.9
   H2O + S-Adenosyl-homocysteine <-> Adenine + S-Ribosylhomocysteine  (cytosol)
   Genes: SAR11G3_RS06425

5. Methylthioadenosine methylthioribohydrolase, EC 3.2.2.16, 3.2.2.9
   H2O + 5-Methylthioadenosine <-> Adenine + 5-Methylthio-D-ribose  (cytosol)
   Genes: SAR11G3_RS06425

6. S-Adenosyl-L-homocysteine hydrolase, EC 3.3.1.1
   H2O + S-Adenosyl-homocysteine <-> Homocysteine + Adenosine  (cytosol)
   Genes: SAR11G3_RS01410

7. 5-Methyltetrahydrofolate:L-homocysteine S-methyltransferase, EC 2.1.1.13
   Homocysteine + 5-Methyltetrahydrofolate -> L-Methionine + Tetrahydrofolate  (cytosol)

8. ATP:L-methionine S-adenosyltransferase, EC 2.5.1.6
   H2O + ATP + L-Methionine -> Phosphate + PPi + S-Adenosyl-L-methionine + H+  (cytosol)
   Genes: SAR11G3_RS01580

9. S-adenosyl-L-methionine carboxy-lyase [(5-deoxy-5-adenosyl)(3-aminopropyl)methylsulfonium-forming], EC 4.1.1.50
   S-Adenosyl-L-methionine + H+ -> CO2 + S-Adenosylmethioninamine  (cytosol)

10. S-Adenosylmethioninamine:putrescine 3-aminopropyltransferase, EC 2.5.1.16
   Putrescine + S-Adenosylmethioninamine -> H+ + 5-Methylthioadenosine + Spermidine  (cytosol)
   Genes: SAR11G3_RS06420

11. L-methionine:oxidized-thioredoxin S-oxidoreductase, EC 1.8.4.13, 1.8.4.14
   H2O + L-Methionine + trdox <-> L-Methionine S-oxide + trdrd  (cytosol)
   Genes: SAR11G3_RS00100 and SAR11G3_RS01365

12. O-acetyl-L-homoserine acetate-lyase (L-homocysteine forming)
   H2S2O3 + O-Acetyl-L-homoserine + trdrd -> Acetate + H+ + Sulfite + Homocysteine + trdox  (cytosol)
   Genes: SAR11G3_RS01240 and SAR11G3_RS03630

13. Acetyl-CoA:L-homoserine O-acetyltransferase, EC 2.3.1.31
   Acetyl-CoA + L-Homoserine -> CoA + O-Acetyl-L-homoserine  (cytosol)
   Genes: SAR11G3_RS02350

14. O-acetyl-L-homoserine:hydrogen sulfide S-(3-amino-3-carboxypropyl)transferase, EC 2.5.1.49, 4.2.99.10
   H2S + O-Acetyl-L-homoserine -> Acetate + Homocysteine  (cytosol)
   Genes: SAR11G3_RS01240 and SAR11G3_RS03630

Genes: SAR11G3_RS06425, SAR11G3_RS03885, SAR11G3_RS05040, SAR11G3_RS01240, SAR11G3_RS03630, SAR11G3_RS01580, SAR11G3_RS00100, SAR11G3_RS01365, SAR11G3_RS02350, SAR11G3_RS06420, SAR11G3_RS01410

Subsystem: Cysteine and methionine metabolism